Pathway: Glycosaminoglycan biosynthesis - heparan sulfate / heparin - Melitaea cinxia (Glanville fritillary)
KEGG pathway mcix00534
Organism: Melitaea cinxia (Glanville fritillary) (Eukaryotes > Animals > Insects > Lepidoptera)
Derived from the reference map by orthology, which does not show that the pathway is active here.
Class: Metabolism > Glycan biosynthesis and metabolism

Heparan sulfate (HS) and heparin (Hep) are glycosaminoglycans with repeating disaccharide units that consist of alternating residues of alpha-D-glucosamine (GlcN) and uronic acid, the latter being either beta-D-glucuronic acid (GlcA) or alpha-L-iduronic acid (IdoA). In these sugar residues, sulfation modification may be performed at various positions. Structural studies show that Hep possesses a higher degree of sulfation than HS. The biosynthesis of HS/Hep occurs with the addition of the first GlcNAc residue by EXTL3 glycosyltransferase after completion of tetrasaccharide linkage region attached to serine residue of a core protein. The chain polymeraization is then catalyzed by EXT1 and EXT2 transferases. As the chain polymerizes, HS/Hep undergoes a series of modification reactions including N-deacetylation, N-sulfation, epimerization, and subsequently O-sulfation. As final products of biosynthesis, HS is present in the form of hepran sulfate proteoglycan (HSPG) whereas Hep exists as a sugar chain without a core protein. The proteoglycan families with HS, as well as CS (chondroitin sulfate), DS (dermatan sulfate), and KS (keratan sulfate), are composed of two main types depending on the subcellular locations: cell membrane and extracellular matrix. HS/Hep has been shown to bind to a variety of molecules, such as growth factors, chemokines, morphogens, and extracellular matrix components.

## Glycosaminoglycan biosynthesis, linkage tetrasaccharide (module M00057, complete in this genome)
1) [Protein]-L-serine => (Xyl)1 (Ser)1. UDP-D-xylose + [Protein]-L-serine <=> UDP + G00154 (R05925, EC 2.4.2.26). Catalysed by protein xylosyltransferase: oxt (123659742).
2) (Xyl)1 (Ser)1 => (Gal)1 (Xyl)1 (Ser)1. UDP-D-galactose + G00154 <=> UDP + G00155 (R05926, EC 2.4.1.133). Catalysed by xylosylprotein 4-beta-galactosyltransferase: 123665084.
3) (Gal)1 (Xyl)1 (Ser)1 => (Gal)2 (Xyl)1 (Ser)1. UDP-D-galactose + G00155 <=> UDP + G00156 (R05927, EC 2.4.1.134). Catalysed by galactosylxylosylprotein 3-beta-galactosyltransferase: beta3GalTII (123664536).
4) (Gal)2 (Xyl)1 (Ser)1 => (Gal)2 (GlcA)1 (Xyl)1 (Ser)1. UDP-D-glucuronate + G00156 <=> UDP + G00157 (R05928, EC 2.4.1.135). Catalysed by galactosylgalactosylxylosylprotein 3-beta-glucuronosyltransferase 3: GlcAT-I (123661067).

## Glycosaminoglycan biosynthesis, heparan sulfate backbone (module M00059, complete in this genome)
1) (Gal)2 (GlcA)1 (Xyl)1 (Ser)1 => (Gal)2 (GlcA)1 (GlcNAc)1 (Xyl)1 (Ser)1. UDP-N-acetyl-D-glucosamine + G00157 <=> UDP + G00162 (R05930, EC 2.4.1.223). Catalysed by alpha-1,4-N-acetylglucosaminyltransferase EXTL3: botv (123664598).
2) (Gal)2 (GlcA)1 (GlcNAc)1 (Xyl)1 (Ser)1 => (Gal)2 (GlcA)2 (GlcNAc)1 (Xyl)1 (Ser)1. UDP-D-glucuronate + G00162 <=> UDP + G00163 (R05935, EC 2.4.1.225). Catalysed by glucuronyl/N-acetylglucosaminyl transferase EXT1: ttv (123669423); glucuronyl/N-acetylglucosaminyl transferase EXT2: sotv (123658419).
3) (Gal)2 (GlcA)2 (GlcNAc)1 (Xyl)1 (Ser)1 => (Gal)2 (GlcA)2 (GlcNAc)2 (Xyl)1 (Ser)1. UDP-N-acetyl-D-glucosamine + G00163 <=> UDP + G00164 (R05936, EC 2.4.1.224). Catalysed by alpha-1,4-N-acetylglucosaminyltransferase EXTL3: botv.

## Further reactions
- G00164 + UDP-D-glucuronate <=> G00165 + UDP (R10138, EC 2.4.1.225). Catalysed by glucuronyl/N-acetylglucosaminyl transferase EXT1: ttv; glucuronyl/N-acetylglucosaminyl transferase EXT2: sotv.
- G00165 + UDP-N-acetyl-D-glucosamine <=> G13062 + UDP (R10139, EC 2.4.1.224). Catalysed by glucuronyl/N-acetylglucosaminyl transferase EXT1: ttv; glucuronyl/N-acetylglucosaminyl transferase EXT2: sotv.

## Other genes on the map
- sfl (123654241): bifunctional heparan sulfate N-deacetylase/N-sulfotransferase [K02577; EC 3.5.1.-, 2.8.2.8]
- Hsepi (123654105): D-glucuronyl C5-epimerase [K01793; EC 5.1.3.17]
- Hs2st (123668905): heparin sulfate O-sulfotransferase [K02513; EC 2.8.2.-]
- 123659142: heparan-sulfate 6-O-sulfotransferase 1-like [K02514; EC 2.8.2.-]
- Hs3st-B (123656864): heparan sulfate glucosamine 3-O-sulfotransferase 3B1 [K07809; EC 2.8.2.30]
- Hs3st-A (123653996): heparan sulfate glucosamine 3-O-sulfotransferase 1 [K08104; EC 2.8.2.23]

## Modules complete in this genome
- Glycosaminoglycan biosynthesis, linkage tetrasaccharide (M00057)
- Glycosaminoglycan biosynthesis, heparan sulfate backbone (M00059)
